One subsystem of AGORA2 Schaalia hyovaginalis BSM 389 WT 23D, a genome-scale metabolic model of Schaalia hyovaginalis BSM 389 WT 23D, version 2.01: 18 reactions and 5 genes.

reaction | equation | compartment | EC | gene rule | PMID
Chorismate pyruvate lyase | chorismate → 4-hydroxybenzoate + Pyruvate | cytosol | 4.1.3.40 | - | -
Hydroxybenzoate octaprenyltransferase | 4-hydroxybenzoate + all-trans-Octaprenyl diphosphate → 3-Octaprenyl-4-hydroxybenzoate + Diphosphate | cytosol | 2.5.1.39 | - | -
Octaprenyl-hydroxybenzoate decarboxylase | 3-Octaprenyl-4-hydroxybenzoate + proton → 2-Octaprenylphenol + Carbon dioxide | cytosol | 4.1.1.- | - | -
2-Octaprenylphenol hydroxylase (anaerobic) | 2-Octaprenylphenol + 2 ATP + 3 Water + Nicotinamide adenine dinucleotide → 2-Octaprenyl-6-hydroxyphenol + 2 ADP + 3 proton + Nicotinamide adenine dinucleotide - reduced + 2 hydrogenphosphate | cytosol | - | - | -
2-octaprenyl-6-hydroxyphenol methylase | 2-Octaprenyl-6-hydroxyphenol + S-Adenosyl-L-methionine → 2-Octaprenyl-6-methoxyphenol + S-Adenosyl-L-homocysteine + proton | cytosol | 2.1.1.222, 2.1.1.64 | - | -
2-octaprenyl-6-methoxyphenol hydroxylase (anaerobic) | 2-Octaprenyl-6-methoxyphenol + 2 ATP + 3 Water + Nicotinamide adenine dinucleotide → 2-Octaprenyl-6-methoxy-1,4-benzoquinol + 2 ADP + 3 proton + Nicotinamide adenine dinucleotide - reduced + 2 hydrogenphosphate | cytosol | 1.14.13.- | - | -
2-Octaprenyl-6-methoxy-benzoquinol methylase | 2-Octaprenyl-6-methoxy-1,4-benzoquinol + S-Adenosyl-L-methionine → 2-Octaprenyl-3-methyl-6-methoxy- 1,4-benzoquinol + S-Adenosyl-L-homocysteine + proton | cytosol | 2.1.1.201 | - | -
2-Octaprenyl-3-methyl-6-methoxy-1,4-benzoquinol hydroxylase (anaerobic) | 2-Octaprenyl-3-methyl-6-methoxy- 1,4-benzoquinol + 2 ATP + 3 Water + Nicotinamide adenine dinucleotide → 2-Octaprenyl-3-methyl-5-hydroxy-6-methoxy-1,4-benzoquinol + 2 ADP + 3 proton + Nicotinamide adenine dinucleotide - reduced + 2 hydrogenphosphate | cytosol | 1.14.13.- | - | -
3-Dimethylubiquinonol 3-methyltransferase | 2-Octaprenyl-3-methyl-5-hydroxy-6-methoxy-1,4-benzoquinol + S-Adenosyl-L-methionine → S-Adenosyl-L-homocysteine + proton + Ubiquinol-8 | cytosol | 2.1.1.64 | - | -
isochorismate synthase | chorismate ⇌ Isochorismate | cytosol | 5.4.99.6 | Schaalia_hyovaginalis_BSM_389_WT_23D.RAST.CDS.92 or Schaalia_hyovaginalis_BSM_389_WT_23D.RAST.CDS.92 | -
2-succinyl-5-enolpyruvyl-6-hydroxy-3-cyclohexene-1-carboxylic-acid synthase | 2-Oxoglutarate + proton + Isochorismate → 2-Succinyl-5-enolpyruvyl-6-hydroxy-3-cyclohexene-1-carboxylate + Carbon dioxide | cytosol | 2.2.1.9 | Schaalia_hyovaginalis_BSM_389_WT_23D.RAST.CDS.94 | -
2-succinyl-6-hydroxy-2,4-cyclohexadiene-1-carboxylate synthase | 2-Succinyl-5-enolpyruvyl-6-hydroxy-3-cyclohexene-1-carboxylate → 2-Succinyl-6-hydroxy-2,4-cyclohexadiene-1-carboxylate + Pyruvate | cytosol | 4.2.99.20 | - | -
O-succinylbenzoate-CoA synthase | 2-Succinyl-6-hydroxy-2,4-cyclohexadiene-1-carboxylate → Water + o-Succinylbenzoate | cytosol | 4.2.1.- | Schaalia_hyovaginalis_BSM_389_WT_23D.RAST.CDS.95 | -
o-succinylbenzoate-CoA ligase | ATP + Coenzyme A + o-Succinylbenzoate → AMP + Diphosphate + O-Succinylbenzoyl-CoA | cytosol | 6.2.1.26 | Schaalia_hyovaginalis_BSM_389_WT_23D.RAST.CDS.100 | -
1,4-dihydroxy-2-naphthoyl-CoA synthase | proton + O-Succinylbenzoyl-CoA → 1,4-Dihydroxy-2-naphthoyl-CoA + Water | cytosol | - | Schaalia_hyovaginalis_BSM_389_WT_23D.RAST.CDS.98 | -
naphthoate synthase | O-Succinylbenzoyl-CoA → Coenzyme A + 1,4-Dihydroxy-2-naphthoate | cytosol | 4.1.3.36 | Schaalia_hyovaginalis_BSM_389_WT_23D.RAST.CDS.98 | -
1,4-dihydroxy-2-naphthoate octaprenyltransferase | 1,4-Dihydroxy-2-naphthoate + proton + all-trans-Octaprenyl diphosphate → 2-Demethylmenaquinol 8 + Carbon dioxide + Diphosphate | cytosol | 2.5.1.74 | - | -
S-adenosylmethione:2-demthylmenaquinole methyltransferase (menaquinone 8) | 2-Demethylmenaquinol 8 + S-Adenosyl-L-methionine → S-Adenosyl-L-homocysteine + proton + Menaquinol 8 | cytosol | 2.1.1.163 | - | -

Genes: Schaalia_hyovaginalis_BSM_389_WT_23D.RAST.CDS.98, Schaalia_hyovaginalis_BSM_389_WT_23D.RAST.CDS.92, Schaalia_hyovaginalis_BSM_389_WT_23D.RAST.CDS.94, Schaalia_hyovaginalis_BSM_389_WT_23D.RAST.CDS.100, Schaalia_hyovaginalis_BSM_389_WT_23D.RAST.CDS.95

Subsystem: Ubiquinone and other terpenoid-quinone biosynthesis